Growth hormone receptor signaling

Organism: Sus scrofa
Source: Reactome R-SSC-982772; GO: growth hormone receptor signaling pathway via JAK-STAT (GO:0060397)

Inferred computationally, by protein orthology, from the curated human pathway; names of forms and residue numbers follow that pathway's proteins.

Evidence (PubMed): 17488973, 15601831, 8548048, 20664532

Parent pathway: Cytokine Signaling in Immune system

Steps (the source gives no order):

(1) JAK2 phosphorylation
Equation: PRLR ligands:PRLR:JAK2 dimer [plasma membrane] + 4 ATP [cytosol] -> 4 ADP [cytosol] + PRLR ligands:Activated PRLR:p-Y1007-JAK2 dimer [plasma membrane]
Activators (+): PRLR ligands:Activated PRLR:JAK2 dimer:SH2B1 beta [plasma membrane]
Where:
  PRLR ligands:PRLR:JAK2 dimer = complex of PRLR:JAK2 dimer, Prolactin receptor ligands
  PRLR:JAK2 dimer = complex of 2 PRLR:JAK2
  PRLR:JAK2 = complex of Homologues of PRLR, JAK2
  Homologues of PRLR = any of PRLR
  Prolactin receptor ligands = any of PRL, Placental lactogen, Homologues of GH1
  Placental lactogen = complex of Zn2+, 2 Homologues of GH1
  Homologues of GH1 = any of GH1
  PRLR ligands:Activated PRLR:p-Y1007-JAK2 dimer = complex of Activated PRLR:p(Y1007)-JAK2 dimer, Prolactin receptor ligands
  Activated PRLR:p(Y1007)-JAK2 dimer = complex of 2 Activated PRLR:p(Y1007)-JAK2
  Activated PRLR:p(Y1007)-JAK2 = complex of Homologues of PRLR, p-Y1007-JAK2
  p-Y1007-JAK2: with O4'-phospho-L-tyrosine at 1007
  PRLR ligands:Activated PRLR:JAK2 dimer:SH2B1 beta = complex of SH2B1-2, PRLR ligands:PRLR:JAK2 dimer
Evidence (PubMed): 10828073, 11445442, 12456871, 8343952, 7515493, 9111318, 16174768, 20304997, 8188682, 12479803, 8007942, 15143188, 7508935, 20664532
Follows, from another pathway: PRLR activation (in Prolactin receptor signaling)

(2) PTP1B dephosphorylates GHR
Equation: Growth Hormone: Tyrosine phosphorylated Growth Hormone Receptor-p(Y1007)-JAK2 dimer:SHP2 [plasma membrane] + 4 H2O [cytosol] -> Growth Hormone:p(Y332,487,627)-Growth Hormone Receptor-p(Y1007)-JAK2 dimer:SHP2 [plasma membrane] + 4 Pi [cytosol]
Enzyme or catalyst: Growth Hormone: Tyrosine phosphorylated Growth Hormone Receptor-p(Y1007)-JAK2 dimer:SHP2 [plasma membrane], protein tyrosine phosphatase activity (active unit: PTPN1) (EC 3.1.3.48)
Where:
  Growth Hormone: Tyrosine phosphorylated Growth Hormone Receptor-p(Y1007)-JAK2 dimer:SHP2 = complex of PTPN1, Growth Hormone: Tyrosine phosphorylated Growth Hormone Receptor-p(Y1007)-JAK2 dimer
  Growth Hormone: Tyrosine phosphorylated Growth Hormone Receptor-p(Y1007)-JAK2 dimer = complex of Homologues of GH1, Tyrosine phosphorylated Growth Hormone Receptor:p(Y1007)-JAK2 dimer
  Tyrosine phosphorylated Growth Hormone Receptor:p(Y1007)-JAK2 dimer = complex of 2 Tyrosine phosphorylated Growth Hormone Receptor:p(Y1007)-JAK2
  Tyrosine phosphorylated Growth Hormone Receptor:p(Y1007)-JAK2 = complex of Ghost homologue of p-5Y-GHR(19-638), p-Y1007-JAK2
  Growth Hormone:p(Y332,487,627)-Growth Hormone Receptor-p(Y1007)-JAK2 dimer:SHP2 = complex of PTPN1, Growth Hormone:p(Y332,487,627)-Growth Hormone Receptor-p(Y1007)-JAK2 dimer
  Growth Hormone:p(Y332,487,627)-Growth Hormone Receptor-p(Y1007)-JAK2 dimer = complex of p(Y332,487,627)-Growth Hormone Receptor:p(Y1007)-JAK2 dimer, Homologues of GH1
  p(Y332,487,627)-Growth Hormone Receptor:p(Y1007)-JAK2 dimer = complex of 2 p(Y332,487,627)-Growth Hormone Receptor:p(Y1007)-JAK2
  p(Y332,487,627)-Growth Hormone Receptor:p(Y1007)-JAK2 = complex of Ghost homologue of p-Y332,Y487,Y627-GHR(19-638), p-Y1007-JAK2
Evidence (PubMed): 12907755

(3) Lyn activates ERK
Equation: MAPKs + 4 ATP -> 4 ADP + p-T,Y MAPKs
Location: cytosol
Enzyme or catalyst: Growth Hormone:Growth Hormone Receptor-JAK2 dimer:LYN [plasma membrane], non-membrane spanning protein tyrosine kinase activity (active unit: LYN) (EC 2.7.10.2)
Where:
  MAPKs = any of MAPK1, MAPK3
  p-T,Y MAPKs = any of p-T202,Y204-MAPK3, p-T185,Y187-MAPK1
  p-T202,Y204-MAPK3: with O-phospho-L-threonine at 202, O4'-phospho-L-tyrosine at 204
  p-T185,Y187-MAPK1: with O-phospho-L-threonine at 185, O4'-phospho-L-tyrosine at 187
  Growth Hormone:Growth Hormone Receptor-JAK2 dimer:LYN = complex of LYN, Growth Hormone: Growth Hormone Receptor-JAK2 dimer
  Growth Hormone: Growth Hormone Receptor-JAK2 dimer = complex of Growth Hormone Receptor-JAK2 dimer, Homologues of GH1
  Growth Hormone Receptor-JAK2 dimer = complex of 2 Growth Hormone Receptor:JAK2
  Growth Hormone Receptor:JAK2 = complex of Ghost homologue of GHR(19-638), JAK2
Evidence (PubMed): 12845332, 18488018, 20664532

(4) Growth hormone forms dimers and oligomers
Equation: Homologues of GH1 -> Growth hormone oligomer
Location: extracellular region
Evidence (PubMed): 19467614

Participating genes (9): GH1, JAK2, LYN, MAPK1, MAPK3, PRL, PRLR, PTPN1, SH2B1